Organism: Capsella rubella
Source: PlantRegMap
Method: promoter scan with the factor's binding motif, no further support

Genes with the motif in their promoter (174):
Carubv10000040m.g Carubv10000086m.g Carubv10000344m.g Carubv10000433m.g Carubv10000547m.g Carubv10000570m.g Carubv10001058m.g Carubv10001188m.g Carubv10001604m.g Carubv10001987m.g Carubv10002101m.g Carubv10002171m.g Carubv10002279m.g Carubv10002592m.g Carubv10002808m.g Carubv10003359m.g Carubv10003424m.g Carubv10003505m.g Carubv10003621m.g Carubv10003675m.g Carubv10003684m.g Carubv10003737m.g Carubv10003862m.g Carubv10003901m.g Carubv10004284m.g
Carubv10004361m.g Carubv10004781m.g Carubv10004868m.g Carubv10005143m.g Carubv10005312m.g Carubv10005481m.g Carubv10006104m.g Carubv10006455m.g Carubv10006509m.g Carubv10006723m.g Carubv10006811m.g Carubv10006917m.g Carubv10006999m.g Carubv10007315m.g Carubv10007389m.g Carubv10007547m.g Carubv10007583m.g Carubv10008061m.g Carubv10008257m.g Carubv10008368m.g Carubv10009181m.g Carubv10009184m.g Carubv10009942m.g Carubv10010019m.g Carubv10010514m.g
Carubv10010805m.g Carubv10010853m.g Carubv10010919m.g Carubv10011215m.g Carubv10011746m.g Carubv10011860m.g Carubv10012023m.g Carubv10012069m.g Carubv10012084m.g Carubv10012127m.g Carubv10012273m.g Carubv10012361m.g Carubv10012413m.g Carubv10012769m.g Carubv10013117m.g Carubv10013165m.g Carubv10013254m.g Carubv10013811m.g Carubv10014231m.g Carubv10014285m.g Carubv10014383m.g Carubv10014398m.g Carubv10015038m.g Carubv10015148m.g Carubv10015480m.g
Carubv10015553m.g Carubv10015575m.g Carubv10015657m.g Carubv10015710m.g Carubv10015821m.g Carubv10015879m.g Carubv10016055m.g Carubv10016405m.g Carubv10016489m.g Carubv10016501m.g Carubv10016552m.g Carubv10016745m.g Carubv10016864m.g Carubv10017006m.g Carubv10017084m.g Carubv10017092m.g Carubv10017212m.g Carubv10017295m.g Carubv10017474m.g Carubv10017766m.g Carubv10017836m.g Carubv10018010m.g Carubv10018047m.g Carubv10018369m.g Carubv10018541m.g
Carubv10018940m.g Carubv10019013m.g Carubv10019040m.g Carubv10019237m.g Carubv10019302m.g Carubv10019334m.g Carubv10019360m.g Carubv10019375m.g Carubv10019554m.g Carubv10019592m.g Carubv10019706m.g Carubv10019711m.g Carubv10019805m.g Carubv10019814m.g Carubv10019844m.g Carubv10020063m.g Carubv10020167m.g Carubv10020309m.g Carubv10020422m.g Carubv10020625m.g Carubv10020740m.g Carubv10020944m.g Carubv10021113m.g Carubv10021459m.g Carubv10021619m.g
Carubv10021652m.g Carubv10021679m.g Carubv10021803m.g Carubv10021954m.g Carubv10022260m.g Carubv10022663m.g Carubv10022731m.g Carubv10022752m.g Carubv10022785m.g Carubv10022856m.g Carubv10022929m.g Carubv10022998m.g Carubv10023083m.g Carubv10023129m.g Carubv10023220m.g Carubv10023267m.g Carubv10023534m.g Carubv10023611m.g Carubv10023703m.g Carubv10023769m.g Carubv10024368m.g Carubv10024655m.g Carubv10024689m.g Carubv10024691m.g Carubv10024836m.g
Carubv10024997m.g Carubv10025144m.g Carubv10025473m.g Carubv10025516m.g Carubv10025812m.g Carubv10025825m.g Carubv10025905m.g Carubv10026019m.g Carubv10026094m.g Carubv10026315m.g Carubv10026733m.g Carubv10026959m.g Carubv10027086m.g Carubv10027201m.g Carubv10027393m.g Carubv10027480m.g Carubv10027489m.g Carubv10027645m.g Carubv10027750m.g Carubv10027849m.g Carubv10027949m.g Carubv10028086m.g Carubv10028483m.g Carubv10028577m.g

Regulon: Carubv10020043m.g targets
